GDP-L-fucose biosynthesis II (from L-fucose)

Organism: Zea mays Oh43
Source: MaizeGDB_E2P2_Oh43 E2P2 pathway table (computationally predicted pathway/genome database)

Identifier: PWY-6
Synonyms: GDP-L-fucose biosynthesis (salvage pathway)
Pathway class: GDP-sugar Biosynthesis
Evidence in the reference record: author statement, experimental
References: PMID 5704313

Summary (from the reference record of this pathway):
General Information: L-Fucose is an important monosaccharide found in a diverse array of organisms. It is a carbohydrate component of bacterial lipopolysaccharides, mammalian and plant glycoproteins (such as the human antigenic glycoproteins or glycolipids of erythrocyte membranes) and various plant cell wall polysaccharides. It is found in xyloglucans and rhamnogalacturonans I and II. Fucosylation is performed by fucosyltransferases which require the activated form GDP-L-fucose (GDP-Fuc) as the donor substrate. The formation of UDP-Fuc occurs via two routes: a) a salvage pathway leading to the formation of UDP-Fuc from free L-fucose (this pathway), and b) a de novo synthesis route from GDP-D-mannose (GDP-L-fucose biosynthesis I (from GDP-D-mannose)). In plants, biosynthesis of GDP-L-fucose is thought to occur mainly through de novo synthesis. The primary role of the sugar salvage pathways is presumed to be in the recycling of sugars derived from the turnover of macromolecules such as polysaccharides, galactolipids and proteoglycans, which have sugar components. Although the presence of GDP-L-fucose pyrophosphorylase activity in sycamore cell cultures and corn roots has been suggested [PMID 5704313, 646802] no enzyme of this pathway have yet been described in plants.

Reaction steps:
1. L-fucopyranose + ATP => β-L-fucose 1-phosphate + ADP + H+ (EC 2.7.1.52; FUCOKINASE-RXN)
   enzyme: fucokinase, encoded by Zm00039ab001070
2. H+ + β-L-fucose 1-phosphate + GTP => GDP-β-L-fucose + diphosphate (EC 2.7.7.30; 2.7.7.30-RXN)
   enzyme: fucose-1-phosphate guanylyltransferase, encoded by Zm00039ab001070

Genes (1): Zm00039ab001070
